A KEGG organism pathway
Organism: Candidatus Competibacteraceae bacterium Lyne_18-Q3-R50-59_BATAC.383_cln (Prokaryotes > Bacteria > other Gammaproteobacteria > unclassified Gammaproteobacteria)
The steps and any description are KEGG's general ones. This genome's genes are matched to them by orthology.
Only part of this genome's gene assignments is listed here.

Reactions:
* L-Asparagine => L-Aspartate. L-Asparagine + H2O <=> L-Aspartate + Ammonia (R00485, EC 3.5.1.1). Catalysed by L-asparaginase: ansA (IPM89_00930).

The pathway described above: Cyanoamino acid metabolism - Candidatus Competibacteraceae bacterium Lyne_18-Q3-R50-59_BATAC.383_cln
KEGG pathway cbly00460
Class: Metabolism > Metabolism of other amino acids
